Organism: Macaca mulatta

Receptors in cell-cell communication lists:
- CD163: listed by ConnectomeDB2025; inferred from the human pair; PMID 27294203
- CD22: listed by ConnectomeDB2025; inferred from the human pair; PMID 7706301
- ITGAM: listed by ConnectomeDB2025; inferred from the human pair; PMID 8786317
- ITGB2: listed by ConnectomeDB2025; inferred from the human pair; PMID 8786317
- TLR4: listed by ConnectomeDB2025; inferred from the human pair; PMID 31076532

Ligand: HP